Gravitropism under normal or artificial gravity environments

Organism: Triticum urartu
Source: Plant Reactome R-TUR-9826798; GO: gravitropism (GO:0009630)

Inferred computationally, by protein orthology, from the curated rice pathway; names of forms and residue numbers follow that pathway's proteins.

Parent pathway: Responses to stimuli: abiotic stimuli and stresses
Contains the pathways:
- Regulation of seed germination and coleoptile growth under submergence and normal gravity environment
- Root gravitropism
- Shoot gravitropism: development, growth, and architecture of shoot in response to gravity

Participating genes (sub-pathways included) (125): APX3, CSD1, DBE1, EIR1, EMB2729, GI, ISA1, LDA, LOC125507384, LOC125508183, LOC125508218, LOC125508274, LOC125508816, LOC125509105, LOC125509259, LOC125510216, LOC125512328, LOC125514098, LOC125514220, LOC125514280, LOC125514636, LOC125514931, LOC125515610, LOC125515846, LOC125517134, LOC125518526, LOC125519037, LOC125519789, LOC125520075, LOC125520154, LOC125520471, LOC125520612, LOC125521132, LOC125521262, LOC125521534, LOC125522088, LOC125522254, LOC125522385, LOC125522637, LOC125522769, LOC125522965, LOC125523831, LOC125524718, LOC125525274, LOC125525336, LOC125525699, LOC125525763, LOC125525894, LOC125525926, LOC125525945, LOC125528201, LOC125528956, LOC125530415, LOC125530593, LOC125530689, LOC125533863, LOC125533864, LOC125534036, LOC125534598, LOC125536527, LOC125536816, LOC125537359, LOC125538390, LOC125538410, LOC125539071, LOC125539297, LOC125539348, LOC125539499, LOC125542459, LOC125542489, LOC125542907, LOC125543561, LOC125544653, LOC125545175, LOC125545200, LOC125545328, LOC125546399, LOC125546818, LOC125546833, LOC125548561, LOC125550164, LOC125550492, LOC125551013, LOC125551525, LOC125551847, LOC125552029, LOC125552242, LOC125552570, LOC125552679, LOC125553439, LOC125553866, LOC125554140, LOC125554156, LOC125554157, LOC125554451, LOC125555604, LOC125555934, LOC125556533, MAX2, NCED4, NF-YC11, PIN8, SS4, TuG1812G0100003750.01, TuG1812G0100004522.01, TuG1812G0200000764.01, TuG1812G0200001107.01, TuG1812G0200004646.01, TuG1812G0200005168.01, TuG1812G0300000567.01, TuG1812G0300000853.01, TuG1812G0300001155.01, TuG1812G0300002935.01, TuG1812G0300004967.01, TuG1812G0300005009.01, TuG1812G0400002167.01, TuG1812G0500001901.01, TuG1812G0600002685.01, TuG1812G0700000279.01, TuG1812G0700003230.01, TuG1812G0700004540.01, TuG1812G0700006020.01, TuG1812S0002047700.01, TuG1812S0003125900.01, TuG1812S0003369300.01
Oryza sativa Japonica Group genes: CPK13, CPK5, RBOHE, RBOHF